Aromatic Compound degradation in Streptococcus iniae YSFST01 82
Subsystem of EMBL GEMs Streptococcus iniae YSFST01 82, a genome-scale metabolic model of Streptococcus iniae YSFST01 82. It holds 5 reactions and 1 gene.
The model file names no subsystems; reactions are grouped by the subsystem or pathway that their identifiers have in BiGG, VMH, KEGG or MetaCyc, so a group may be only a fragment of its pathway.

reaction | equation | compartment | EC | gene rule | PMID
BSCT: Benzoylsuccinyl-CoA thiolase | CoA + 4 H+ + O-Succinylbenzoyl-CoA ⇌ Succinyl-CoA + Benzoyl-CoA | cytosol | - | - | -
BZDH: Benzaldehyde dehydrogenase | H2O + NAD+ + Benzaldehyde → 2 H+ + NADH + Benzoate | cytosol | 1.2.1.29 | SI82_RS03365 | -
VNDH_2: VNDH 2 | H2O + NAD+ + 4-Hydroxybenzaldehyde → 4-Hydroxybenzoate + 2 H+ + NADH | cytosol | 1.2.1.64 | SI82_RS03365 | -
BCOALIG2: 4-hydroxybenzoate--coenzyme A ligase | 4-Hydroxybenzoate + ATP + CoA → AMP + Diphosphate + 4 hydroxybenoyl CoA | cytosol | 6.2.1.27 | - | -
4HBZR: 4-hydroxybenzoylCoA reducatse | 6 H+ + 4 hydroxybenoyl CoA + Ferredoxin (reduced form 4:2) → H2O + Benzoyl-CoA + Ferredoxin (oxidized form 4:2) | cytosol | - | - | -